Amino acids and related molecules in Vibrio alginolyticus NBRC 15630 ATCC 17749
Subsystem of EMBL GEMs Vibrio alginolyticus NBRC 15630 ATCC 17749, a genome-scale metabolic model of Vibrio alginolyticus NBRC 15630 ATCC 17749. It holds 5 reactions and 2 genes.
The model file names no subsystems; reactions are grouped by the subsystem or pathway that their identifiers have in BiGG, VMH, KEGG or MetaCyc, so a group may be only a fragment of its pathway.

reaction | equation | compartment | EC | gene rule | PMID
GGTAe2: Gamma glutamyltransferase | Reduced glutathione + H2O ⇌ Cys-Gly + L-Glutamate | extracellular space | 3.4.19, 3.4.19.13 | WP_017821785.1 | -
METSR_R1: L methionine R oxide reductase  trdrd | Reduced thioredoxin + L methionine R oxide → H2O + L-Methionine + Oxidized thioredoxin | cytosol | - | msrB [WP_005374134_1] | -
METSR_R2: L methionine R oxide  H2O2 | Hydrogen peroxide + L-Methionine → H2O + L methionine R oxide | cytosol | - | msrB [WP_005374134_1] | -
METSR_S2: L methionine S oxide reductase  H2O2 | Hydrogen peroxide + L-Methionine → H2O + L Methionine S oxide | cytosol | - | msrB [WP_005374134_1] | -
METSR_S1: L methionine S oxide reductase  trdrd | Reduced thioredoxin + L Methionine S oxide → H2O + L-Methionine + Oxidized thioredoxin | cytosol | 1.8.4.13, 1.8.4.14 | msrB [WP_005374134_1] | -